Pathway: Melanogenesis - Chelonoidis abingdonii (Abingdon island giant tortoise)
KEGG pathway cabi04916
Organism: Chelonoidis abingdonii (Abingdon island giant tortoise) (Eukaryotes > Animals > Reptiles > Testudines)
Projected from a reference pathway through KEGG orthologs, so not all of it need apply to this organism.
Class: Organismal Systems > Endocrine system

Cutaneous melanin pigment plays a critical role in camouflage, mimicry, social communication, and protection against harmful effects of solar radiation. Melanogenesis is under complex regulatory control by multiple agents. The most important positive regulator of melanogenesis is the MC1 receptor with its ligands melanocortic peptides. MC1R activates the cyclic AMP (cAMP) response-element binding protein (CREB). Increased expression of MITF and its activation by phosphorylation (P) stimulate the transcription of tyrosinase (TYR), tyrosinase-related protein 1 (TYRP1), and dopachrome tautomerase (DCT), which produce melanin. Melanin synthesis takes place within specialized intracellular organelles named melanosomes. Melanin-containing melanosomes then move from the perinuclear region to the dendrite tips and are transferred to keratinocytes by a still not well-characterized mechanism.

Interactions and regulation (reference wiring, genes placed by orthology):
  GNAS/116816696 [GNAS] activates ADCY1 group (ADCY1, ADCY2, ADCY3, ADCY4, ADCY5, ADCY6, ADCY7, ADCY8, ADCY9).
  WNT2B group (WNT2B, WNT2, WNT3A, WNT3, WNT4, WNT5A, WNT5B, WNT6, WNT7B, WNT7A, WNT8A, WNT8B, WNT9A, WNT9B, WNT10A, WNT10B, WNT11, WNT16, WNT1, 116837447 [WNT4], 116834703 [WNT11]) activates FZD2 group (FZD2, FZD3, FZD4, FZD5, FZD8, FZD6, FZD1, FZD7, FZD9, FZD10) by phosphorylation.
  FZD2 group activates GNAO1/116830805 [GNAQ] by phosphorylation.
  GNAO1/116830805 [GNAQ] activates DVL1/DVL3/DVL2 by phosphorylation.
  DVL1/DVL3/DVL2 inhibits GSK3B.
  GSK3B inhibits CTNNB1 by phosphorylation.
  CTNNB1 activates TCF7 group (TCF7, TCF7L1, TCF7L2, LEF1).
  TCF7 group induces expression of MITF.
  PRKACB/116817901 [PKA]/116825420 [PKA] activates the complex of CREBBP/EP300 + CREB1 group (CREB1, CREB3L1, CREB3L2, CREB3L4, CREB3, CREB3L3) by phosphorylation.
  The complex of CREBBP/EP300 + CREB1 group induces expression of MITF.
  KITLG activates KIT.
  KIT activates HRAS group (HRAS, KRAS, NRAS, 116840087 [KRAS]).
  HRAS group activates RAF1.
  RAF1 activates MAP2K1/MAP2K2 by phosphorylation.
  MAP2K1/MAP2K2 activates MAPK1 by phosphorylation.
  MAPK1 activates MITF by phosphorylation.
  MITF induces expression of TYR, TYRP1 and DCT.
  EDN1 activates EDNRB/116833219 [EDNRB].
  EDNRB/116833219 [EDNRB] activates GNAO1 group (GNAO1, GNAI2, GNAI3, GNAI1).
  GNAO1 group activates PLCB1 group (PLCB1, PLCB4, PLCB2, PLCB3).
  PLCB1 group is linked to CALML4 group (CALML4, CALM1, CALM2, CALML6, CALM3, 116838844 [CALM]) via Calcium cation.
  PLCB1 group is linked to PRKCA/PRKCB/116832380 [PRKCG] via Diacylglycerol.
  CALML4 group activates CAMK2B group (CAMK2B, CAMK2A, CAMK2G, CAMK2D).
  PRKCA/PRKCB/116832380 [PRKCG] acts indirectly on PRKACB/116817901 [PKA]/116825420 [PKA].
  PRKCB activates TYR by phosphorylation.

Genes:
  WNT7B (116815009): protein Wnt-7b isoform X1 [K00572]
  CAMK2B (116815119): calcium/calmodulin-dependent protein kinase type II subunit beta isoform X1 [K04515; EC 2.7.11.17]
  CTNNB1 (116815223): catenin beta-1 isoform X1 [K02105]
  WNT6 (116815230): LOW QUALITY PROTEIN: protein Wnt-6 [K00445]
  WNT10A (116815232): protein Wnt-10a [K01357]
  CALML4 (116815736): calmodulin-like protein 4 isoform X1 [K02183]
  CREB1 (116816076): cyclic AMP-responsive element-binding protein 1 [K05870]
  FZD5 (116816093): LOW QUALITY PROTEIN: frizzled-5 [K02375]
  WNT9A (116816303): wingless-type MMTV integration site family, member 9 [K01064]
  WNT3A (116816304): wingless-type MMTV integration site family, member 3 [K00312]
  MAP2K1 (116816669): dual specificity mitogen-activated protein kinase kinase 1 isoform X1 [K04368; EC 2.7.12.2]
  116816696: guanine nucleotide-binding protein G(s) subunit alpha [K04632]
  CALM1 (116816893): calmodulin-1 [K02183]
  NRAS (116816930): GTPase NRas [K07828]
  WNT4 (116817600): protein Wnt-4 [K00408]
  116817901: cAMP-dependent protein kinase catalytic subunit alpha-like [K04345; EC 2.7.11.11]
  TYRP1 (116818056): 5,6-dihydroxyindole-2-carboxylic acid oxidase [K00506; EC 1.14.18.-]
  TYR (116818084): tyrosinase [K00505; EC 1.14.18.1]
  CALM2 (116818183): calmodulin-2 [K02183]
  PRKCB (116818245): protein kinase C beta type isoform X1 [K19662; EC 2.7.11.13]
  MAP2K2 (116819019): dual specificity mitogen-activated protein kinase kinase 2 [K04369; EC 2.7.12.2]
  CAMK2A (116819953): calcium/calmodulin-dependent protein kinase type II subunit alpha isoform X1 [K04515; EC 2.7.11.17]
  FZD6 (116820109): frizzled-6 [K02376]
  RAF1 (116820235): RAF proto-oncogene serine/threonine-protein kinase isoform X1 [K04366; EC 2.7.11.1]
  MITF (116820405): microphthalmia-associated transcription factor isoform X1 [K09455]
  TCF7L1 (116820735): transcription factor 7-like 1 isoform X1 [K04490]
  HRAS (116820748): GTPase HRas [K02833]
  KIT (116821226): mast/stem cell growth factor receptor Kit isoform X1 [K05091; EC 2.7.10.1]
  FZD8 (116821242): LOW QUALITY PROTEIN: frizzled-8 [K02375]
  CREB3L1 (116821709): cyclic AMP-responsive element-binding protein 3-like protein 1 [K09048]
  PRKCA (116822411): protein kinase C alpha type isoform X1 [K02677; EC 2.7.11.13]
  MAPK1 (116822806): mitogen-activated protein kinase 1 [K04371; EC 2.7.11.24]
  ADCY8 (116823168): adenylate cyclase type 8 [K08048; EC 4.6.1.1]
  WNT8A (116823422): protein Wnt-8a [K00714]
  WNT8B (116823610): protein Wnt-8b [K00714]
  CAMK2G (116823615): calcium/calmodulin-dependent protein kinase type II subunit gamma isoform X1 [K04515; EC 2.7.11.17]
  DVL1 (116824611): segment polarity protein dishevelled homolog DVL-1 isoform X1 [K02353]
  CALML6 (116824639): calmodulin-like protein 6 isoform X1 [K02183]
  ASIP (116825142): agouti-signaling protein [K08725]
  CAMK2D (116825358): calcium/calmodulin-dependent protein kinase type II subunit delta isoform X1 [K04515; EC 2.7.11.17]
  116825420: LOW QUALITY PROTEIN: cAMP-dependent protein kinase catalytic subunit alpha-like [K04345; EC 2.7.11.11]
  CREBBP (116825530): CREB-binding protein isoform X1 [K04498; EC 2.3.1.48]
  ADCY9 (116825535): adenylate cyclase type 9 isoform X1 [K08049; EC 4.6.1.1]
  GNAS (116826053): guanine nucleotide-binding protein G(s) subunit alpha [K04632]
  CREB3L2 (116826454): cyclic AMP-responsive element-binding protein 3-like protein 2 isoform X1 [K09048]
  TCF7 (116826639): transcription factor 7 isoform X1 [K02620]
  ADCY7 (116826976): adenylate cyclase type 7 isoform X1 [K08047; EC 4.6.1.1]
  WNT1 (116827701): proto-oncogene Wnt-1 [K03209]
  WNT10B (116827788): protein Wnt-10b [K01357]
  ADCY6 (116827794): adenylate cyclase type 6 isoform X1 [K08046; EC 4.6.1.1]
  GNAO1 (116827902): guanine nucleotide-binding protein G(o) subunit alpha isoform X1 [K04534]
  DCT (116827992): L-dopachrome tautomerase [K01827; EC 5.3.3.12]
  ADCY2 (116828360): adenylate cyclase type 2 isoform X1 [K08042; EC 4.6.1.1]
  FZD9 (116828944): frizzled-9 [K02842]
  EP300 (116829048): histone acetyltransferase p300 isoform X1 [K04498; EC 2.3.1.48]
  WNT7A (116829549): protein Wnt-7a isoform X1 [K00572]
  FZD4 (116829550): frizzled-4 [K02354]
  KRAS (116830341): GTPase KRas isoform X1 [K07827]
  116830805: guanine nucleotide-binding protein G(q) subunit alpha [K04634]
  POMC (116830867): pro-opiomelanocortin [K05228]
  ADCY3 (116830876): LOW QUALITY PROTEIN: adenylate cyclase type 3 [K08043; EC 4.6.1.1]
  FZD3 (116831111): frizzled-3 isoform X1 [K02329]
  FZD10 (116831316): frizzled-10 [K02842]
  116832380: LOW QUALITY PROTEIN: protein kinase C gamma type-like [K19663; EC 2.7.11.13]
  EDN1 (116832519): endothelin-1 [K16366]
  TCF7L2 (116832677): transcription factor 7-like 2 isoform X1 [K04491]
  CREB3L4 (116832743): cyclic AMP-responsive element-binding protein 3-like protein 4 [K09048]
  WNT5A (116833087): protein Wnt-5a [K00444]
  116833219: endothelin receptor type B [K04198]
  PLCB1 (116834011): 1-phosphatidylinositol 4,5-bisphosphate phosphodiesterase beta-1 isoform X1 [K05858; EC 3.1.4.11]
  FZD2 (116834128): frizzled-2 [K02235]
  WNT16 (116834246): protein Wnt-16 [K01558]
  WNT5B (116834547): protein Wnt-5b [K00444]
  ADCY1 (116834610): adenylate cyclase type 1 isoform X1 [K08041; EC 4.6.1.1]
  116834703: wingless-type MMTV integration site family, member 11 [K01384]
  ADCY5 (116834742): adenylate cyclase type 5 isoform X1 [K08045; EC 4.6.1.1]
  CALM3 (116835238): calmodulin-3 [K02183]
  FZD1 (116835344): frizzled-1 [K02432]
  PRKACB (116835748): cAMP-dependent protein kinase catalytic subunit beta isoform X1 [K04345; EC 2.7.11.11]
  GNAI2 (116836010): guanine nucleotide-binding protein G(i) subunit alpha-2 [K04630]
  FZD7 (116836072): frizzled-7 [K02432]
  GNAI3 (116836173): guanine nucleotide-binding protein G(i) subunit alpha [K04630]
  GSK3B (116836359): glycogen synthase kinase-3 beta isoform X1 [K03083; EC 2.7.11.26]
  EDNRB (116836472): endothelin receptor type B [K04198]
  PLCB4 (116836497): 1-phosphatidylinositol 4,5-bisphosphate phosphodiesterase beta-4 isoform X1 [K05858; EC 3.1.4.11]
  CREB3 (116836951): cyclic AMP-responsive element-binding protein 3-like [K09048]
  KITLG (116837064): kit ligand [K05461]
  116837447: wingless-type MMTV integration site family, member 4 [K00408]
  GNAI1 (116837565): guanine nucleotide-binding protein G(i) subunit alpha [K04630]
  LEF1 (116837678): lymphoid enhancer-binding factor 1 isoform X1 [K04492]
  WNT2B (116837780): protein Wnt-2b [K00182]
  PLCB2 (116837811): 1-phosphatidylinositol 4,5-bisphosphate phosphodiesterase beta-2 isoform X1 [K05858; EC 3.1.4.11]
  DVL3 (116838571): segment polarity protein dishevelled homolog DVL-3 isoform X1 [K02353]
  WNT2 (116838611): protein Wnt-2 [K00182]
  PLCB3 (116838816): 1-phosphatidylinositol 4,5-bisphosphate phosphodiesterase beta-3 isoform X1 [K05858; EC 3.1.4.11]
  116838844: calmodulin-1 [K02183]
  ADCY4 (116839023): adenylate cyclase type 4 [K08044; EC 4.6.1.1]
  DVL2 (116839194): segment polarity protein dishevelled homolog DVL-2 [K02353]
  WNT11 (116840002): protein Wnt-11 isoform X1 [K01384]
  CREB3L3 (116840024): cyclic AMP-responsive element-binding protein 3-like protein 3 [K09048]
  116840087: GTPase HRas-like isoform X1 [K07827]
  WNT3 (116840147): proto-oncogene Wnt-3 isoform X1 [K00312]
  WNT9B (116840158): protein Wnt-9b [K01064]

Compounds on the reference map, across all species:
Calcium cation; L-Tyrosine; Diacylglycerol; 3',5'-Cyclic AMP; D-myo-Inositol 1,4,5-trisphosphate; Melanin

Related pathways:
  Tyrosine metabolism; MAPK signaling pathway; Wnt signaling pathway
